EMBL GEMs Capnocytophaga haemolytica CCUG 32990: Cell Envelope Biosynthesis
Organism: Capnocytophaga haemolytica CCUG 32990
127 reactions and 35 genes.
The model file names no subsystems; reactions are grouped by the subsystem or pathway that their identifiers have in BiGG, VMH, KEGG or MetaCyc, so a group may be only a fragment of its pathway.

- Acetoacetyl-ACP + H+ + NADPH <=> (3R)-3-Hydroxyacyl-[acyl-carrier protein] + NADP+ in the cytosol. 3-oxoacyl-[acyl-carrier-protein] reductase (n-C4:0) (EC 1.1.1.100), encoded by WP_066429417.1 or WP_066431143.1.
- (3R)-3-Hydroxyacyl-[acyl-carrier protein] => But-2-enoyl-[acyl-carrier protein] + H2O in the cytosol. 3-hydroxyacyl-[acyl-carrier-protein] dehydratase (n-C4:0) (EC 4.2.1.58), encoded by WP_066429038.1.
- But-2-enoyl-[acyl-carrier protein] + H+ + NADH => Butyryl-ACP (n-C4:0ACP) + NAD+ in the cytosol. Enoyl-[acyl-carrier-protein] reductase (NADH) (n-C4:0) (EC 2.3.1.-), encoded by WP_066428484.1.
- Butyryl-ACP (n-C4:0ACP) + H+ + Malonyl-[acyl-carrier protein] => 3-Oxohexanoyl-[acyl-carrier protein] + Acyl carrier protein + CO2 in the cytosol. 3-oxoacyl-[acyl-carrier-protein] synthase (n-C6:0) (EC 2.3.1.86), encoded by WP_066427733.1 or WP_066428535.1 or WP_066428630.1 or WP_066428635.1 or WP_066428640.1.
- 3-Oxohexanoyl-[acyl-carrier protein] + H+ + NADPH <=> (R)-3-Hydroxyhexanoyl-[acyl-carrier protein] + NADP+ in the cytosol. 3-oxoacyl-[acyl-carrier-protein] reductase (n-C6:0) (EC 2.3.1.86), encoded by WP_066429417.1 or WP_066431143.1.
- (R)-3-Hydroxyhexanoyl-[acyl-carrier protein] => H2O + Trans-Hex-2-enoyl-[acyl-carrier protein] in the cytosol. 3-hydroxyacyl-[acyl-carrier-protein] dehydratase (n-C6:0) (EC 4.2.1.59), encoded by WP_066429038.1.
- H+ + NADH + Trans-Hex-2-enoyl-[acyl-carrier protein] => Hexanoyl-ACP (n-C6:0ACP) + NAD+ in the cytosol. Enoyl-[acyl-carrier-protein] reductase (NADH) (n-C6:0) (EC 2.3.1.-), encoded by WP_066428484.1.
- H+ + Hexanoyl-ACP (n-C6:0ACP) + Malonyl-[acyl-carrier protein] => 3-Oxooctanoyl-[acyl-carrier protein] + Acyl carrier protein + CO2 in the cytosol. 3-oxoacyl-[acyl-carrier-protein] synthase (n-C8:0) (EC 2.3.1.86), encoded by WP_066427733.1 or WP_066428535.1 or WP_066428630.1 or WP_066428635.1 or WP_066428640.1.
- 3-Oxooctanoyl-[acyl-carrier protein] + H+ + NADPH <=> (R)-3-Hydroxyoctanoyl-[acyl-carrier protein] + NADP+ in the cytosol. 3-oxoacyl-[acyl-carrier-protein] reductase (n-C8:0) (EC 2.3.1.86), encoded by WP_066429417.1 or WP_066431143.1.
- (R)-3-Hydroxyoctanoyl-[acyl-carrier protein] => H2O + Trans-Oct-2-enoyl-[acyl-carrier protein] in the cytosol. 3-hydroxyacyl-[acyl-carrier-protein] dehydratase (n-C8:0) (EC 4.2.1.59), encoded by WP_066429038.1.
- H+ + NADH + Trans-Oct-2-enoyl-[acyl-carrier protein] => NAD+ + Octanoyl-ACP (n-C8:0ACP) in the cytosol. Enoyl-[acyl-carrier-protein] reductase (NADH) (n-C8:0) (EC 2.3.1.-), encoded by WP_066428484.1.
- H+ + Malonyl-[acyl-carrier protein] + Octanoyl-ACP (n-C8:0ACP) => 3-Oxodecanoyl-[acyl-carrier protein] + Acyl carrier protein + CO2 in the cytosol. 3-oxoacyl-[acyl-carrier-protein] synthase (n-C10:0) (EC 2.3.1.86), encoded by WP_066427733.1 or WP_066428535.1 or WP_066428630.1 or WP_066428635.1 or WP_066428640.1.
- 3-Oxodecanoyl-[acyl-carrier protein] + H+ + NADPH <=> (R)-3-Hydroxydecanoyl-[acyl-carrier protein] + NADP+ in the cytosol. 3-oxoacyl-[acyl-carrier-protein] reductase (n-C10:0) (EC 2.3.1.86), encoded by WP_066429417.1 or WP_066431143.1.
- (R)-3-Hydroxydecanoyl-[acyl-carrier protein] => H2O + Trans-Dec-2-enoyl-[acyl-carrier protein] in the cytosol. 3-hydroxyacyl-[acyl-carrier-protein] dehydratase (n-C10:0) (EC 4.2.1.59), encoded by WP_066429038.1.
- H+ + NADH + Trans-Dec-2-enoyl-[acyl-carrier protein] => Decanoyl-ACP (n-C10:0ACP) + NAD+ in the cytosol. Enoyl-[acyl-carrier-protein] reductase (NADH) (n-C10:0) (EC 2.3.1.-), encoded by WP_066428484.1.
- Decanoyl-ACP (n-C10:0ACP) + H+ + Malonyl-[acyl-carrier protein] => 3-Oxododecanoyl-[acyl-carrier protein] + Acyl carrier protein + CO2 in the cytosol. 3-oxoacyl-[acyl-carrier-protein] synthase (n-C12:0) (EC 2.3.1.86), encoded by WP_066427733.1 or WP_066428535.1 or WP_066428630.1 or WP_066428635.1 or WP_066428640.1.
- 3-Oxododecanoyl-[acyl-carrier protein] + H+ + NADPH <=> (R)-3-Hydroxydodecanoyl-[acyl-carrier protein] + NADP+ in the cytosol. 3-oxoacyl-[acyl-carrier-protein] reductase (n-C12:0) (EC 2.3.1.86), encoded by WP_066429417.1 or WP_066431143.1.
- (R)-3-Hydroxydodecanoyl-[acyl-carrier protein] => H2O + Trans-Dodec-2-enoyl-[acyl-carrier protein] in the cytosol. 3-hydroxyacyl-[acyl-carrier-protein] dehydratase (n-C12:0) (EC 4.2.1.59), encoded by WP_066429038.1.
- H+ + NADH + Trans-Dodec-2-enoyl-[acyl-carrier protein] => Dodecanoyl-ACP (n-C12:0ACP) + NAD+ in the cytosol. Enoyl-[acyl-carrier-protein] reductase (NADH) (n-C12:0) (EC 2.3.1.-), encoded by WP_066428484.1.
- Dodecanoyl-ACP (n-C12:0ACP) + H+ + Malonyl-[acyl-carrier protein] => 3-Oxotetradecanoyl-[acyl-carrier protein] + Acyl carrier protein + CO2 in the cytosol. 3-oxoacyl-[acyl-carrier-protein] synthase (n-C14:0) (EC 2.3.1.86), encoded by WP_066427733.1 or WP_066428535.1 or WP_066428630.1 or WP_066428635.1 or WP_066428640.1.
- 3-Oxotetradecanoyl-[acyl-carrier protein] + H+ + NADPH <=> (R)-3-Hydroxytetradecanoyl-[acyl-carrier protein] + NADP+ in the cytosol. 3-oxoacyl-[acyl-carrier-protein] reductase (n-C14:0) (EC 2.3.1.86), encoded by WP_066429417.1 or WP_066431143.1.
- (R)-3-Hydroxytetradecanoyl-[acyl-carrier protein] => H2O + Trans-Tetradec-2-enoyl-[acyl-carrier protein] in the cytosol. 3-hydroxyacyl-[acyl-carrier-protein] dehydratase (n-C14:0) (EC 4.2.1.59), encoded by WP_066429038.1.
- H+ + NADH + Trans-Tetradec-2-enoyl-[acyl-carrier protein] => Myristoyl-ACP (n-C14:0ACP) + NAD+ in the cytosol. Enoyl-[acyl-carrier-protein] reductase (NADH) (n-C14:0) (EC 2.3.1.-), encoded by WP_066428484.1.
- H+ + Malonyl-[acyl-carrier protein] + Myristoyl-ACP (n-C14:0ACP) => 3-Oxohexadecanoyl-[acyl-carrier protein] + Acyl carrier protein + CO2 in the cytosol. 3-oxoacyl-[acyl-carrier-protein] synthase (n-C16:0) (EC 2.3.1.86), encoded by WP_066427733.1 or WP_066428535.1 or WP_066428630.1 or WP_066428635.1 or WP_066428640.1.
- 3-Oxohexadecanoyl-[acyl-carrier protein] + H+ + NADPH <=> R-3-hydroxypalmitoyl-[acyl-carrier protein] + NADP+ in the cytosol. 3-oxoacyl-[acyl-carrier-protein] reductase (n-C16:0) (EC 2.3.1.86), encoded by WP_066429417.1 or WP_066431143.1.
- R-3-hydroxypalmitoyl-[acyl-carrier protein] => H2O + Trans-Hexadec-2-enoyl-[acyl-carrier protein] in the cytosol. 3-hydroxyacyl-[acyl-carrier-protein] dehydratase (n-C16:0) (EC 4.2.1.59), encoded by WP_066429038.1.
- H+ + NADH + Trans-Hexadec-2-enoyl-[acyl-carrier protein] => NAD+ + Palmitoyl-ACP (n-C16:0ACP) in the cytosol. Enoyl-[acyl-carrier-protein] reductase (NADH) (n-C16:0) (EC 1.3.1.9), encoded by WP_066428484.1.
- H+ + Malonyl-[acyl-carrier protein] + Palmitoyl-ACP (n-C16:0ACP) => 3-Oxooctadecanoyl-[acyl-carrier protein] + Acyl carrier protein + CO2 in the cytosol. 3-oxoacyl-[acyl-carrier-protein] synthase (n-C18:0) (EC 2.3.1.41), encoded by WP_066427733.1 or WP_066428535.1 or WP_066428630.1 or WP_066428635.1 or WP_066428640.1.
- 3-Oxooctadecanoyl-[acyl-carrier protein] + H+ + NADPH <=> (R)-3-Hydroxyoctadecanoyl-[acyl-carrier protein] + NADP+ in the cytosol. 3-oxoacyl-[acyl-carrier-protein] reductase (n-C18:0) (EC 1.1.1.100), encoded by WP_066429417.1 or WP_066431143.1.
- (R)-3-Hydroxyoctadecanoyl-[acyl-carrier protein] => H2O + Trans-octadec-2-enoyl-[acyl-carrier protein] in the cytosol. 3-hydroxyacyl-[acyl-carrier-protein] dehydratase (n-C18:0) (EC 4.2.1.61), encoded by WP_066429038.1.
- H+ + NADH + Trans-octadec-2-enoyl-[acyl-carrier protein] => NAD+ + Octadecanoyl-ACP (n-C18:0ACP) in the cytosol. Enoyl-[acyl-carrier-protein] reductase (NADH) (n-C18:0) (EC 1.3.1.9), encoded by WP_066428484.1.
- Acyl carrier protein + ATP + Tetradecanoate (n-C14:0) => AMP + Myristoyl-ACP (n-C14:0ACP) + Diphosphate in the cytosol. Acyl-[acyl-carrier-protein] synthetase (n-C14:0) (EC 6.2.1.20), encoded by WP_066429409.1.
- H2O + Myristoyl-ACP (n-C14:0ACP) => Acyl carrier protein + H+ + Tetradecanoate (n-C14:0) in the cytosol. Fatty-acyl-ACP hydrolase (EC 3.1.2.14), encoded by WP_066430535.1.
- Acyl carrier protein + ATP + Tetradecenoate (n-C14:1) => AMP + Diphosphate + Cis-tetradec-7-enoyl-[acyl-carrier protein] (n-C14:1) in the cytosol. Acyl-[acyl-carrier-protein] synthetase  (n-C14:1) (EC 6.2.1.20), encoded by WP_066429409.1.
- H+ + Malonyl-[acyl-carrier protein] + Cis-tetradec-7-enoyl-[acyl-carrier protein] (n-C14:1) => 3-oxo-cis-palm-9-eoyl-[acyl-carrier protein] + Acyl carrier protein + CO2 in the cytosol. 3-oxoacyl-[acyl-carrier-protein] synthase (n-C16:1) (EC 2.3.1.41), encoded by WP_066427733.1 or WP_066428535.1 or WP_066428630.1 or WP_066428635.1 or WP_066428640.1.
- 3-oxo-cis-palm-9-eoyl-[acyl-carrier protein] + H+ + NADPH => (R)-3-hydroxy-cis-palm-9-eoyl-[acyl-carrier protein] + NADP+ in the cytosol. 3-oxoacyl-[acyl-carrier-protein] reductase (n-C16:1) (EC 1.1.1.100), encoded by WP_066429417.1 or WP_066431143.1.
- (R)-3-hydroxy-cis-palm-9-eoyl-[acyl-carrier protein] => H2O + Trans-3-cis-9-palmitoleoyl-[acyl-carrier protein] in the cytosol. 3-hydroxyacyl-[acyl-carrier-protein] dehydratase (n-C16:1) (EC 4.2.1.61), encoded by WP_066429038.1.
- H+ + NADH + Trans-3-cis-9-palmitoleoyl-[acyl-carrier protein] => Cis-hexadec-9-enoyl-[acyl-carrier protein] (n-C16:1) + NAD+ in the cytosol. Enoyl-[acyl-carrier-protein] reductase (NADH) (n-C16:1) (EC 1.3.1.9), encoded by WP_066428484.1.
- H+ + Cis-hexadec-9-enoyl-[acyl-carrier protein] (n-C16:1) + Malonyl-[acyl-carrier protein] => 3-oxo-cis-vacc-11-enoyl-[acyl-carrier protein] + Acyl carrier protein + CO2 in the cytosol. 3-oxoacyl-[acyl-carrier-protein] synthase (n-C18:1) (EC 2.3.1.179), encoded by WP_066427733.1 or WP_066428535.1 or WP_066428630.1 or WP_066428635.1 or WP_066428640.1.
- 3-oxo-cis-vacc-11-enoyl-[acyl-carrier protein] + H+ + NADPH => (R)-3-hydroxy-cis-vacc-11-enoyl-[acyl-carrier protein] + NADP+ in the cytosol. 3-oxoacyl-[acyl-carrier-protein] reductase (n-C18:1) (EC 1.1.1.100), encoded by WP_066429417.1 or WP_066431143.1.
- (R)-3-hydroxy-cis-vacc-11-enoyl-[acyl-carrier protein] => H2O + Trans-3-cis-11-vacceoyl-[acyl-carrier protein] in the cytosol. 3-hydroxyacyl-[acyl-carrier-protein] dehydratase (n-C18:1) (EC 4.2.1.61), encoded by WP_066429038.1.
- H+ + NADH + Trans-3-cis-11-vacceoyl-[acyl-carrier protein] => NAD+ + Cis-octadec-11-enoyl-[acyl-carrier protein] (n-C18:1) in the cytosol. Enoyl-[acyl-carrier-protein] reductase (NADH) (n-C18:1) (EC 1.3.1.9), encoded by WP_066428484.1.
- H+ + NADPH + Trans-3-cis-11-vacceoyl-[acyl-carrier protein] => NADP+ + Cis-octadec-11-enoyl-[acyl-carrier protein] (n-C18:1) in the cytosol. Enoyl-[acyl-carrier-protein] reductase (NADPH) (n-C18:1) (EC 1.3.1.10), encoded by WP_066428484.1.
- Acyl carrier protein + ATP + Hexadecanoate (n-C16:0) => AMP + Palmitoyl-ACP (n-C16:0ACP) + Diphosphate in the cytosol. Acyl-[acyl-carrier-protein] synthetase  (n-C16:0) (EC 6.2.1.20), encoded by WP_066429409.1.
- H2O + Palmitoyl-ACP (n-C16:0ACP) => Acyl carrier protein + H+ + Hexadecanoate (n-C16:0) in the cytosol. Fatty-acyl-ACP hydrolase (EC 3.1.2.14), encoded by WP_066430535.1.
- Acyl carrier protein + ATP + Hexadecenoate (n-C16:1) => AMP + Cis-hexadec-9-enoyl-[acyl-carrier protein] (n-C16:1) + Diphosphate in the cytosol. Acyl-[acyl-carrier-protein] synthetase  (n-C16:1), encoded by WP_066429409.1.
- H2O + Cis-hexadec-9-enoyl-[acyl-carrier protein] (n-C16:1) => Acyl carrier protein + H+ + Hexadecenoate (n-C16:1) in the cytosol. Fatty-acyl-ACP hydrolase (EC 3.1.2.14), encoded by WP_066430535.1.
- Acyl carrier protein + ATP + Octadecenoate (n-C18:1) => AMP + Cis-octadec-11-enoyl-[acyl-carrier protein] (n-C18:1) + Diphosphate in the cytosol. Acyl-[acyl-carrier-protein] synthetase  (n-C18:1), encoded by WP_066429409.1.
- Acyl carrier protein + ATP + Octadecanoate (n-C18:0) => AMP + Octadecanoyl-ACP (n-C18:0ACP) + Diphosphate in the cytosol. Acyl-[acyl-carrier-protein] synthetase  (n-C18:0) (EC 6.2.1.20), encoded by WP_066429409.1.
- Acyl carrier protein + ATP + Dodecanoate (n-C12:0) => AMP + Dodecanoyl-ACP (n-C12:0ACP) + Diphosphate in the cytosol. Acyl-[acyl-carrier-protein] synthetase  (n-C12:0) (EC 6.2.1.), encoded by WP_066429409.1.
- Dodecanoyl-ACP (n-C12:0ACP) + H2O => Acyl carrier protein + Dodecanoate (n-C12:0) + H+ in the cytosol. Fatty-acyl-ACP hydrolase (EC 3.1.2.21), encoded by WP_066430535.1.
- Acyl carrier protein + ATP + Decanoate (n-C10:0) => AMP + Decanoyl-ACP (n-C10:0ACP) + Diphosphate in the cytosol. Acyl-[acyl-carrier-protein] synthetase  (n-C10:0) (EC 6.2.1.20), encoded by WP_066429409.1.
- Decanoyl-ACP (n-C10:0ACP) + H2O => Acyl carrier protein + Decanoate (n-C10:0) + H+ in the cytosol. Fatty-acyl-ACP hydrolase (EC 3.1.2.21), encoded by WP_066430535.1.
- Acyl carrier protein + ATP + Octanoate (n-C8:0) => AMP + Octanoyl-ACP (n-C8:0ACP) + Diphosphate in the cytosol. Acyl-[acyl-carrier-protein] synthetase  (n-C8:0) (EC 6.2.1.), encoded by WP_066429409.1.
- H2O + Octanoyl-ACP (n-C8:0ACP) => Acyl carrier protein + H+ + Octanoate (n-C8:0) in the cytosol. Fatty-acyl-ACP hydrolase (EC 3.1.2.21), encoded by WP_066430535.1.
- H+ + NADPH + Trans-3-cis-9-palmitoleoyl-[acyl-carrier protein] => Cis-hexadec-9-enoyl-[acyl-carrier protein] (n-C16:1) + NADP+ in the cytosol. Enoyl-[acyl-carrier-protein] reductase (NADPH) (n-C16:1) (EC 1.3.1.10), encoded by WP_066428484.1.
- H2O + Cis-tetradec-7-enoyl-[acyl-carrier protein] (n-C14:1) => Acyl carrier protein + H+ + Tetradecenoate (n-C14:1) in the cytosol. Fatty-acyl-ACP hydrolase (EC 3.1.2.14), encoded by WP_066430535.1.
- H+ + NADPH + Trans-Hexadec-2-enoyl-[acyl-carrier protein] => NADP+ + Palmitoyl-ACP (n-C16:0ACP) in the cytosol. Enoyl-[acyl-carrier-protein] reductase (NADPH) (n-C16:0) (EC 1.3.1.10), encoded by WP_066428484.1.
- H+ + NADPH + Trans-Tetradec-2-enoyl-[acyl-carrier protein] => Myristoyl-ACP (n-C14:0ACP) + NADP+ in the cytosol. Enoyl-[acyl-carrier-protein] reductase (NADPH) (n-C14:0) (EC 2.3.1.86), encoded by WP_066428484.1.
- H+ + NADPH + Trans-Dodec-2-enoyl-[acyl-carrier protein] => Dodecanoyl-ACP (n-C12:0ACP) + NADP+ in the cytosol. Enoyl-[acyl-carrier-protein] reductase (NADPH) (n-C12:0) (EC 2.3.1.86), encoded by WP_066428484.1.
- H+ + NADPH + Trans-Dec-2-enoyl-[acyl-carrier protein] => Decanoyl-ACP (n-C10:0ACP) + NADP+ in the cytosol. Enoyl-[acyl-carrier-protein] reductase (NADPH) (n-C10:0) (EC 2.3.1.86), encoded by WP_066428484.1.
- Trans-Dec-2-enoyl-[acyl-carrier protein] <=> Cis-dec-3-enoyl-[acyl-carrier protein] (n-C10:1) in the cytosol. Trans-2-decenoyl-ACP isomerase, encoded by WP_066429038.1.
- Cis-dec-3-enoyl-[acyl-carrier protein] (n-C10:1) + H+ + Malonyl-[acyl-carrier protein] => 3-oxo-cis-dodec-5-enoyl-[acyl-carrier protein] + Acyl carrier protein + CO2 in the cytosol. 3-oxoacyl-[acyl-carrier-protein] synthase (n-C12:1) (EC 2.3.1.41), encoded by WP_066427733.1 or WP_066428535.1 or WP_066428630.1 or WP_066428635.1 or WP_066428640.1.
- 3-oxo-cis-dodec-5-enoyl-[acyl-carrier protein] + H+ + NADPH => (R)-3-hydroxy-cis-dodec-5-enoyl-[acyl-carrier protein] + NADP+ in the cytosol. 3-oxoacyl-[acyl-carrier-protein] reductase (n-C12:1) (EC 1.1.1.100), encoded by WP_066429417.1 or WP_066431143.1.
- (R)-3-hydroxy-cis-dodec-5-enoyl-[acyl-carrier protein] => H2O + Trans-3-cis-5-dodecenoyl-[acyl-carrier protein] in the cytosol. 3-hydroxyacyl-[acyl-carrier-protein] dehydratase (n-C12:1) (EC 4.2.1.61), encoded by WP_066429038.1.
- H+ + NADH + Trans-3-cis-5-dodecenoyl-[acyl-carrier protein] => Cis-dodec-5-enoyl-[acyl-carrier protein] (n-C12:1) + NAD+ in the cytosol. Enoyl-[acyl-carrier-protein] reductase (NADH) (n-C12:1) (EC 1.3.1.9), encoded by WP_066428484.1.
- Cis-dodec-5-enoyl-[acyl-carrier protein] (n-C12:1) + H+ + Malonyl-[acyl-carrier protein] => 3-oxo-cis-myristol-7-eoyl-[acyl-carrier protein] + Acyl carrier protein + CO2 in the cytosol. 3-oxoacyl-[acyl-carrier-protein] synthase (n-C14:1) (EC 2.3.1.41), encoded by WP_066427733.1 or WP_066428535.1 or WP_066428630.1 or WP_066428635.1 or WP_066428640.1.
- 3-oxo-cis-myristol-7-eoyl-[acyl-carrier protein] + H+ + NADPH => (R)-3-hydroxy-cis-myristol-7-eoyl-[acyl-carrier protein] + NADP+ in the cytosol. 3-oxoacyl-[acyl-carrier-protein] reductase (n-C14:1) (EC 1.1.1.100), encoded by WP_066429417.1 or WP_066431143.1.
- (R)-3-hydroxy-cis-myristol-7-eoyl-[acyl-carrier protein] => H2O + Trans-3-cis-7-myristoleoyl-[acyl-carrier protein] in the cytosol. 3-hydroxyacyl-[acyl-carrier-protein] dehydratase (n-C14:1) (EC 4.2.1.61), encoded by WP_066429038.1.
- H+ + NADH + Trans-3-cis-7-myristoleoyl-[acyl-carrier protein] => NAD+ + Cis-tetradec-7-enoyl-[acyl-carrier protein] (n-C14:1) in the cytosol. Enoyl-[acyl-carrier-protein] reductase (NADH) (n-C14:1) (EC 1.3.1.9), encoded by WP_066428484.1.
- H+ + NADPH + Trans-3-cis-7-myristoleoyl-[acyl-carrier protein] => NADP+ + Cis-tetradec-7-enoyl-[acyl-carrier protein] (n-C14:1) in the cytosol. Enoyl-[acyl-carrier-protein] reductase (NADPH) (n-C14:1) (EC 1.3.1.10), encoded by WP_066428484.1.
- H+ + NADPH + Trans-3-cis-5-dodecenoyl-[acyl-carrier protein] => Cis-dodec-5-enoyl-[acyl-carrier protein] (n-C12:1) + NADP+ in the cytosol. Enoyl-[acyl-carrier-protein] reductase (NADPH) (n-C12:1) (EC 1.3.1.10), encoded by WP_066428484.1.
- H+ + NADPH + Trans-Oct-2-enoyl-[acyl-carrier protein] => NADP+ + Octanoyl-ACP (n-C8:0ACP) in the cytosol. Enoyl-[acyl-carrier-protein] reductase (NADPH) (n-C8:0) (EC 2.3.1.86), encoded by WP_066428484.1.
- H+ + NADPH + Trans-Hex-2-enoyl-[acyl-carrier protein] => Hexanoyl-ACP (n-C6:0ACP) + NADP+ in the cytosol. Enoyl-[acyl-carrier-protein] reductase (NADPH) (n-C6:0) (EC 2.3.1.86), encoded by WP_066428484.1.
- But-2-enoyl-[acyl-carrier protein] + H+ + NADPH => Butyryl-ACP (n-C4:0ACP) + NADP+ in the cytosol. Enoyl-[acyl-carrier-protein] reductase (NADPH) (n-C4:0) (EC 2.3.1.86), encoded by WP_066428484.1.
- 2 D-Alanine + ATP <=> ADP + D-Alanyl-D-alanine + H+ + Phosphate in the cytosol. D-alanine-D-alanine ligase (reversible) (EC 6.3.2.4), encoded by WP_066429289.1.
- D-Alanyl-D-alanine + ATP + UDP-N-acetylmuramoyl-L-alanyl-D-gamma-glutamyl-meso-2,6-diaminopimelate => ADP + H+ + Phosphate + UDP-N-acetylmuramoyl-L-alanyl-D-glutamyl-meso-2,6-diaminopimeloyl-D-alanyl-D-alanine in the cytosol. UDP-N-acetylmuramoyl-L-alanyl-D-glutamyl-meso-2,6-diaminopimeloyl-D-alanyl-D-alanine synthetase (EC 6.3.2.10), encoded by WP_066427679.1.
- Undecaprenyl phosphate + UDP-N-acetylmuramoyl-L-alanyl-D-glutamyl-meso-2,6-diaminopimeloyl-D-alanyl-D-alanine => Undecaprenyl-diphospho-N-acetylmuramoyl-L-alanyl-D-glutamyl-meso-2,6-diaminopimeloyl-D-alanyl-D-alanine + UMP in the cytosol. Phospho-N-acetylmuramoyl-pentapeptide-transferase (meso-2,6-diaminopimelate) (EC 2.7.8.13), encoded by WP_066428796.1.
- UDP-N-acetyl-D-glucosamine + Undecaprenyl-diphospho-N-acetylmuramoyl-L-alanyl-D-glutamyl-meso-2,6-diaminopimeloyl-D-alanyl-D-alanine => H+ + Undecaprenyl-diphospho-N-acetylmuramoyl-(N-acetylglucosamine)-L-ala-D-glu-meso-2,6-diaminopimeloyl-D-ala-D-ala + UDP in the cytosol. UDP-N-acetylglucosamine-N-acetylmuramyl-(pentapeptide)pyrophosphoryl-undecaprenol N-acetylglucosamine transferase (EC 2.4.1.227), encoded by WP_066430704.1.
- ATP [cytosol] + CoA [cytosol] + Decanoate (n-C10:0) [periplasm] + H+ [periplasm] => AMP [cytosol] + Decanoyl-CoA (n-C10:0CoA) [cytosol] + H+ [cytosol] + Diphosphate [cytosol]. Fatty-acid-CoA ligase (decanoate transport via vectoral Co-A coupling), encoded by WP_066429409.1.
- Decanoyl-CoA (n-C10:0CoA) + H2O => CoA + Decanoate (n-C10:0) + H+ in the cytosol. Fatty-acid-CoA thioesterase (decanoate) (EC 3.1.2.2), no gene assigned.
- ATP [cytosol] + CoA [cytosol] + Dodecanoate (n-C12:0) [periplasm] + H+ [periplasm] => AMP [cytosol] + Dodecanoyl-CoA (n-C12:0CoA) [cytosol] + H+ [cytosol] + Diphosphate [cytosol]. Fatty-acid-CoA ligase (dodecanoate transport via vectoral Co-A coupling), encoded by WP_066429409.1.
- Dodecanoyl-CoA (n-C12:0CoA) + H2O => CoA + Dodecanoate (n-C12:0) + H+ in the cytosol. Fatty-acid-CoA thioesterase (dodecanoate) (EC 3.1.2.2), no gene assigned.
- ATP [cytosol] + CoA [cytosol] + H+ [periplasm] + Tetradecanoate (n-C14:0) [periplasm] => AMP [cytosol] + H+ [cytosol] + Diphosphate [cytosol] + Tetradecanoyl-CoA (n-C14:0CoA) [cytosol]. Fatty-acid-CoA ligase (tetradecanoate transport via vectoral Co-A coupling), encoded by WP_066429409.1.
- H2O + Tetradecanoyl-CoA (n-C14:0CoA) => CoA + H+ + Tetradecanoate (n-C14:0) in the cytosol. Fatty-acid-CoA thioesterase (tetradecanoate) (EC 3.1.2.2), encoded by WP_066428730.1.
- ATP [cytosol] + CoA [cytosol] + H+ [periplasm] + Tetradecenoate (n-C14:1) [periplasm] => AMP [cytosol] + H+ [cytosol] + Diphosphate [cytosol] + Tetradecenoyl-CoA (n-C14:1CoA) [cytosol]. Fatty-acid-CoA ligase (tetradecenoate transport via vectoral Co-A coupling), encoded by WP_066429409.1.
- H2O + Tetradecenoyl-CoA (n-C14:1CoA) => CoA + H+ + Tetradecenoate (n-C14:1) in the cytosol. Fatty-acid-CoA thioesterase (tetradecenoate), no gene assigned.
- ATP [cytosol] + CoA [cytosol] + H+ [periplasm] + Hexadecanoate (n-C16:0) [periplasm] => AMP [cytosol] + H+ [cytosol] + Palmitoyl-CoA (n-C16:0CoA) [cytosol] + Diphosphate [cytosol]. Fatty-acid-CoA ligase (hexadecanoate transport via vectoral Co-A coupling), encoded by WP_066429409.1.
- H2O + Palmitoyl-CoA (n-C16:0CoA) => CoA + H+ + Hexadecanoate (n-C16:0) in the cytosol. Fatty-acid-CoA thioesterase (hexadecanoate) (EC 3.1.2.22), encoded by WP_066428730.1.
- ATP [cytosol] + CoA [cytosol] + H+ [periplasm] + Hexadecenoate (n-C16:1) [periplasm] => AMP [cytosol] + H+ [cytosol] + Hexadecenoyl-CoA (n-C16:1CoA) [cytosol] + Diphosphate [cytosol]. Fatty-acid-CoA ligase (hexadecenoate transport via vectoral Co-A coupling), encoded by WP_066429409.1.
- H2O + Hexadecenoyl-CoA (n-C16:1CoA) => CoA + H+ + Hexadecenoate (n-C16:1) in the cytosol. Fatty-acid-CoA thioesterase (hexadecenoate), encoded by WP_066428730.1.
- ATP [cytosol] + CoA [cytosol] + H+ [periplasm] + Octadecanoate (n-C18:0) [periplasm] => AMP [cytosol] + H+ [cytosol] + Diphosphate [cytosol] + Stearoyl-CoA (n-C18:0CoA) [cytosol]. Fatty-acid-CoA ligase (octadecanoate transport via vectoral Co-A coupling), encoded by WP_066429409.1.
- H2O + Stearoyl-CoA (n-C18:0CoA) => CoA + H+ + Octadecanoate (n-C18:0) in the cytosol. Fatty-acid-CoA thioesterase (octadecanoate) (EC 3.1.2.2), no gene assigned.
- ATP [cytosol] + CoA [cytosol] + H+ [periplasm] + Octadecenoate (n-C18:1) [periplasm] => AMP [cytosol] + H+ [cytosol] + Octadecenoyl-CoA (n-C18:1CoA) [cytosol] + Diphosphate [cytosol]. Fatty-acid-CoA ligase (octadecenoate transport via vectoral Co-A coupling), encoded by WP_066429409.1.
- H2O + Octadecenoyl-CoA (n-C18:1CoA) => CoA + H+ + Octadecenoate (n-C18:1) in the cytosol. Fatty-acid-CoA thioesterase (octadecenoate), no gene assigned.
- ATP [cytosol] + CoA [cytosol] + H+ [periplasm] + Hexanoate (n-C6:0) [periplasm] => AMP [cytosol] + H+ [cytosol] + Hexanoyl-CoA (n-C6:0CoA) [cytosol] + Diphosphate [cytosol]. Fatty-acid-CoA ligase (hexanoate transport via vectoral Co-A coupling), encoded by WP_066429409.1.
- H2O + Hexanoyl-CoA (n-C6:0CoA) => CoA + H+ + Hexanoate (n-C6:0) in the cytosol. Fatty-acid-CoA thioesterase (hexanoate), no gene assigned.
- ATP [cytosol] + CoA [cytosol] + H+ [periplasm] + Octanoate (n-C8:0) [periplasm] => AMP [cytosol] + H+ [cytosol] + Octanoyl-CoA (n-C8:0CoA) [cytosol] + Diphosphate [cytosol]. Fatty-acid-CoA ligase (octanoate transport via vectoral Co-A coupling), encoded by WP_066429409.1.
- H2O + Octanoyl-CoA (n-C8:0CoA) => CoA + H+ + Octanoate (n-C8:0) in the cytosol. Fatty-acid-CoA thioesterase (octanoate), no gene assigned.
- Acetyl-CoA + D-Glucosamine 1-phosphate => N-Acetyl-D-glucosamine 1-phosphate + CoA + H+ in the cytosol. Glucosamine-1-phosphate N-acetyltransferase (EC 2.3.1.157), encoded by WP_066429325.1.
- N-Acetyl-D-glucosamine 1-phosphate + H+ + UTP => Diphosphate + UDP-N-acetyl-D-glucosamine in the cytosol. UDP-N-acetylglucosamine diphosphorylase (EC 2.7.7.23), encoded by WP_066429325.1.
- UDP-N-acetyl-D-glucosamine + Undecaprenyl phosphate => UMP + Undecaprenyl diphospho N-acetyl-glucosamine in the cytosol. UDP-N-acetylglucosamine:undecaprenylphosphate N-acetylglucosamine -1-phosphate transferase, encoded by WP_066431647.1.
- UDP-N-acetyl-D-mannosaminouronate + Undecaprenyl diphospho N-acetyl-glucosamine => H+ + UDP + Undecaprenyl-diphospho-N-acetylglucosamine-N-acetylmannosaminuronate in the cytosol. UDP-N-acetyl-D-mannosaminuronic acid transferase (EC 2.4.1.180), no gene assigned.
- DTDP-4-acetamido-4,6-dideoxy-D-galactose + Undecaprenyl-diphospho-N-acetylglucosamine-N-acetylmannosaminuronate => DTDP + H+ + Undecaprenyl-diphospho N-acetylglucosamine-N-acetylmannosaminuronate-N-acetamido-4,6-dideoxy-D-galactose in the cytosol. DTDP-N-4-acetamido-4,6-dideoxy-D-galactose transferase (EC 2.4.1.325), no gene assigned.
- UDP-N-acetyl-D-glucosamine <=> UDP-N-acetyl-D-mannosamine in the cytosol. UDP-N-acetylglucosamine 2-epimerase (EC 5.1.3.14), encoded by WP_066429344.1.
- H2O + 2 NAD+ + UDP-N-acetyl-D-mannosamine => 3 H+ + 2 NADH + UDP-N-acetyl-D-mannosaminouronate in the cytosol. UDP-N-acetyl-D-mannosamine oxidoreductase (EC 1.1.1.336), encoded by WP_066427958.1.
- Phosphoenolpyruvate + UDP-N-acetyl-D-glucosamine => Phosphate + UDP-N-acetyl-3-O-(1-carboxyvinyl)-D-glucosamine in the cytosol. UDP-N-acetylglucosamine 1-carboxyvinyltransferase (EC 2.5.1.7), encoded by WP_066428875.1.
- H+ + NADPH + UDP-N-acetyl-3-O-(1-carboxyvinyl)-D-glucosamine => NADP+ + UDP-N-acetylmuramate in the cytosol. UDP-N-acetylenolpyruvoylglucosamine reductase (EC 1.3.1.98), encoded by WP_066429085.1.
- L-Alanine + ATP + UDP-N-acetylmuramate => ADP + H+ + Phosphate + UDP-N-acetylmuramoyl-L-alanine in the cytosol. UDP-N-acetylmuramoyl-L-alanine synthetase (EC 6.3.2.8), encoded by WP_066430703.1.
- ATP + D-Glutamate + UDP-N-acetylmuramoyl-L-alanine => ADP + H+ + Phosphate + UDP-N-acetylmuramoyl-L-alanyl-D-glutamate in the cytosol. UDP-N-acetylmuramoyl-L-alanyl-D-glutamate synthetase (EC 6.3.2.9), encoded by WP_066431767.1.
- Meso-2,6-Diaminoheptanedioate + ATP + UDP-N-acetylmuramoyl-L-alanyl-D-glutamate => ADP + H+ + Phosphate + UDP-N-acetylmuramoyl-L-alanyl-D-gamma-glutamyl-meso-2,6-diaminopimelate in the cytosol. UDP-N-acetylmuramoyl-L-alanyl-D-glutamyl-meso-2,6-diaminopimelate synthetase (EC 6.3.2.13), encoded by WP_066428799.1.
- DTTP + D-Glucose 1-phosphate + H+ => DTDPglucose + Diphosphate in the cytosol. Glucose-1-phosphate thymidylyltransferase (EC 2.7.7.24), encoded by WP_066428050.1.
- DTDPglucose => DTDP-4-dehydro-6-deoxy-D-glucose + H2O in the cytosol. DTDPglucose 4,6-dehydratase (EC 4.2.1.46), encoded by WP_066430582.1.
- DTDP-4-dehydro-6-deoxy-D-glucose + L-Glutamate => 2-Oxoglutarate + DTDP-4-amino-4,6-dideoxy-D-galactose in the cytosol. DTDP-4-amino-4,6-dideoxy-D-glucose transaminase (EC 2.6.1.59), no gene assigned.
- Acetyl-CoA + DTDP-4-amino-4,6-dideoxy-D-galactose => CoA + DTDP-4-acetamido-4,6-dideoxy-D-galactose + H+ in the cytosol. DTDP-4-amino-4,6-dideoxy-D-glucose acetyltransferase (EC 2.3.1.210), no gene assigned.
- DTDP-4-dehydro-6-deoxy-D-glucose => DTDP-4-dehydro-6-deoxy-L-mannose in the cytosol. DTDP-4-dehydrorhamnose 3,5-epimerase (EC 5.1.3.13), encoded by WP_066427747.1.
- DTDP-4-dehydro-6-deoxy-L-mannose + H+ + NADPH => DTDP-L-rhamnose + NADP+ in the cytosol. DTDP-4-dehydrorhamnose reductase (EC 1.1.1.133), encoded by WP_066428047.1.
- D-Fructose 6-phosphate + L-Glutamine => D-Glucosamine 6-phosphate + L-Glutamate in the cytosol. Glutamine-fructose-6-phosphate transaminase (EC 2.6.1.16), encoded by WP_066429291.1.
- D-Glucosamine 1-phosphate <=> D-Glucosamine 6-phosphate in the cytosol. Phosphoglucosamine mutase (EC 5.4.2.10), no gene assigned.
- D-Glutamate <=> L-Glutamate in the cytosol. Glutamate racemase (EC 5.1.1.3), encoded by WP_066430926.1.
- H2O + Undecaprenyl diphosphate => H+ + Phosphate + Undecaprenyl phosphate in the cytosol. Undecaprenyl-diphosphatase, encoded by WP_066428853.1.
- Undecaprenyl phosphate + Uridine 5''-diphospho-{beta}-4-deoxy-4-amino-L-arabinose => Undecaprenyl phosphate-4-amino-4-deoxy-L-arabinose + UDP in the cytosol. Undecaprenyl phosphate 4-amino-4-deoxy L-arabinose synthase, encoded by WP_066429601.1.
- H2O + Undecaprenyl diphosphate => H+ + Phosphate + Undecaprenyl phosphate in the extracellular space. Undecaprenyl-diphosphatase (periplasm), encoded by WP_066428853.1.
- H2O + Undecaprenyl diphosphate => H+ + Phosphate + Undecaprenyl phosphate in the periplasm. Undecaprenyl-diphosphatase (periplasm), encoded by WP_066428853.1.
- H2O + 2 NAD+ + UDPglucose => 3 H+ + 2 NADH + UDP-D-glucuronate in the cytosol. UDPglucose 6-dehydrogenase (EC 1.1.1.22), encoded by WP_066427740.1.
- GDP-D-mannose + H2O => GMP + 2 H+ + D-Mannose 1-phosphate in the cytosol. GDP-mannose phyrophosphatase (EC 3.6.1.21), no gene assigned.
- GDP + H+ + D-Mannose 1-phosphate => GDP-D-mannose + Phosphate in the cytosol. Mannose-1-phosphate guanylyltransferase (GDP) (EC 2.7.7.22), encoded by WP_066429312.1.

Genes: WP_066429038.1, WP_066429417.1, WP_066431143.1, WP_066427733.1, WP_066428535.1, WP_066428630.1, WP_066428635.1, WP_066428640.1, WP_066429409.1, WP_066431647.1, WP_066429289.1, WP_066428484.1, WP_066430535.1, WP_066428730.1, WP_066429325.1, WP_066428050.1, WP_066429291.1, WP_066430926.1, WP_066429312.1, WP_066428796.1, WP_066427747.1, WP_066428047.1, WP_066430582.1, WP_066428799.1, WP_066427958.1, WP_066429344.1, WP_066428875.1, WP_066430704.1, WP_066431767.1, WP_066430703.1, WP_066429085.1, WP_066428853.1, WP_066427740.1, WP_066427679.1, WP_066429601.1